Pathway: Lipopolysaccharide biosynthesis - Acinetobacter haemolyticus
KEGG pathway ahl00540
Organism: Acinetobacter haemolyticus (Prokaryotes > Bacteria > other Gammaproteobacteria > Acinetobacter)
The steps and any description are KEGG's general ones. This genome's genes are matched to them by orthology.
Class: Metabolism > Glycan biosynthesis and metabolism

KDO2-lipid A biosynthesis, Raetz pathway, LpxL-LpxM type (module M00060, partly present):
Step 1: UDP-N-acetyl-alpha-D-glucosamine => UDP-3-O-(3-hydroxytetradecanoyl)-N-acetylglucosamine. (3R)-3-Hydroxytetradecanoyl-[acyl-carrier protein] + UDP-N-acetyl-alpha-D-glucosamine <=> Acyl-carrier protein + UDP-3-O-(3-hydroxytetradecanoyl)-N-acetylglucosamine (R04567, EC 2.3.1.129). Catalysed by UDP-N-acetylglucosamine acyltransferase: AHTJS_07450.
Step 2: UDP-3-O-(3-hydroxytetradecanoyl)-N-acetylglucosamine => UDP-3-O-(3-hydroxytetradecanoyl)-D-glucosamine. UDP-3-O-(3-hydroxytetradecanoyl)-N-acetylglucosamine + H2O <=> UDP-3-O-(3-hydroxytetradecanoyl)-D-glucosamine + Acetate (R04587, EC 3.5.1.108). Catalysed by UDP-3-O-[3-hydroxymyristoyl] N-acetylglucosamine deacetylase: AHTJS_00740.
Step 3: UDP-3-O-(3-hydroxytetradecanoyl)-D-glucosamine => UDP-2,3-bis(3-hydroxytetradecanoyl)glucosamine. UDP-3-O-(3-hydroxytetradecanoyl)-D-glucosamine + (3R)-3-Hydroxytetradecanoyl-[acyl-carrier protein] <=> UDP-2,3-bis(3-hydroxytetradecanoyl)glucosamine + Acyl-carrier protein (R04550, EC 2.3.1.191). Catalysed by UDP-3-O-[3-hydroxymyristoyl] glucosamine N-acyltransferase: AHTJS_07440.
Step 4: UDP-2,3-bis(3-hydroxytetradecanoyl)glucosamine => Lipid X. UDP-2,3-bis(3-hydroxytetradecanoyl)glucosamine + H2O <=> UMP + Lipid X (R04549, EC 3.6.1.54). Catalysed by UDP-2,3-diacylglucosamine hydrolase: AHTJS_09695.
Step 5: UDP-2,3-bis(3-hydroxytetradecanoyl)glucosamine + Lipid X => Lipid A disaccharide. UDP-2,3-bis(3-hydroxytetradecanoyl)glucosamine + Lipid X <=> UDP + Lipid A disaccharide (R04606, EC 2.4.1.182). Catalysed by lipid-A-disaccharide synthase: AHTJS_07610.
Step 6: Lipid A disaccharide => 2,3,2'3'-Tetrakis(3-hydroxytetradecanoyl)-D-glucosaminyl-1,6-beta-D-glucosamine 1,4'-bisphosphate. ATP + Lipid A disaccharide <=> ADP + 2,3,2'3'-Tetrakis(3-hydroxytetradecanoyl)-D-glucosaminyl-1,6-beta-D-glucosamine 1,4'-bisphosphate (R04657, EC 2.7.1.130). Catalysed by tetraacyldisaccharide 4'-kinase: AHTJS_08715.
Step 7: 2,3,2'3'-Tetrakis(3-hydroxytetradecanoyl)-D-glucosaminyl-1,6-beta-D-glucosamine 1,4'-bisphosphate => 3-Deoxy-D-manno-octulosonyl-lipid IV(A). 2,3,2'3'-Tetrakis(3-hydroxytetradecanoyl)-D-glucosaminyl-1,6-beta-D-glucosamine 1,4'-bisphosphate + CMP-3-deoxy-D-manno-octulosonate <=> 3-Deoxy-D-manno-octulosonyl-lipid IV(A) + CMP (R04658, EC 2.4.99.12). Catalysed by 3-deoxy-D-manno-octulosonic-acid transferase: AHTJS_00835.
Step 8: 3-Deoxy-D-manno-octulosonyl-lipid IV(A) => KDO2-lipid IVA. 3-Deoxy-D-manno-octulosonyl-lipid IV(A) + CMP-3-deoxy-D-manno-octulosonate <=> KDO2-lipid IVA + CMP (R05074, EC 2.4.99.13). Catalysed by 3-deoxy-D-manno-octulosonic-acid transferase: AHTJS_00835.
Step 9: KDO2-lipid IVA => Lauroyl-KDO2-lipid IV(A). Dodecanoyl-[acyl-carrier protein] + KDO2-lipid IVA <=> Lauroyl-KDO2-lipid IV(A) + Acyl-carrier protein (R05146, EC 2.3.1.241). Catalysed by Kdo2-lipid IVA lauroyltransferase/acyltransferase: AHTJS_04555, AHTJS_02960, AHTJS_06475, AHTJS_14270.
Step 10: Lauroyl-KDO2-lipid IV(A) => KDO2-lipid A. Reaction R05075. No gene is listed for this step.

Further reactions:
* 1-Dephospho-KDO2-lipid A => 1-PEtN-KDO2-lipid A. Phosphatidylethanolamine + 1-Dephospho-KDO2-lipid A <=> Diacylglycerol + 1-PEtN-KDO2-lipid A (R12202, EC 2.7.8.43). Catalysed by lipid A ethanolaminephosphotransferase: AHTJS_03745.
* KDO2-lipid A => KDO2-lipid A 1-(2-aminoethyl diphosphate). Phosphatidylethanolamine + KDO2-lipid A <=> Diacylglycerol + KDO2-lipid A 1-(2-aminoethyl diphosphate) (R11555, EC 2.7.8.43). Catalysed by lipid A ethanolaminephosphotransferase: AHTJS_03745.
* KDO2-lipid A 1-(2-aminoethyl diphosphate) => KDO2-lipid A 1,4'-bis(2-aminoethyl diphosphate). Phosphatidylethanolamine + KDO2-lipid A 1-(2-aminoethyl diphosphate) <=> Diacylglycerol + KDO2-lipid A 1,4'-bis(2-aminoethyl diphosphate) (R11557, EC 2.7.8.43). Catalysed by lipid A ethanolaminephosphotransferase: AHTJS_03745.
* KDO2-lipid A => (S)-2-Hydroxymyristate-modified lipid A. KDO2-lipid A + 2-Oxoglutarate + Oxygen <=> (S)-2-Hydroxymyristate-modified lipid A + Succinate + CO2 (R12210, EC 1.14.11.-). Catalysed by beta-hydroxylase: AHTJS_14940, AHTJS_03150.
* D-Arabinose 5-phosphate => 3-Deoxy-D-manno-octulosonate 8-phosphate. 3-Deoxy-D-manno-octulosonate 8-phosphate + Orthophosphate <=> Phosphoenolpyruvate + D-Arabinose 5-phosphate + H2O (R03254, EC 2.5.1.55). Catalysed by 2-dehydro-3-deoxyphosphooctonate aldolase (KDO 8-P synthase): AHTJS_08280.
* 3-Deoxy-D-manno-octulosonate 8-phosphate => 3-Deoxy-D-manno-octulosonate. 3-Deoxy-D-manno-octulosonate 8-phosphate + H2O <=> 3-Deoxy-D-manno-octulosonate + Orthophosphate (R03350, EC 3.1.3.45). Catalysed by 3-deoxy-D-manno-octulosonate 8-phosphate phosphatase (KDO 8-P phosphatase): AHTJS_05150.
* 3-Deoxy-D-manno-octulosonate => CMP-3-deoxy-D-manno-octulosonate. CTP + 3-Deoxy-D-manno-octulosonate <=> Diphosphate + CMP-3-deoxy-D-manno-octulosonate (R03351, EC 2.7.7.38). Catalysed by 3-deoxy-manno-octulosonate cytidylyltransferase (CMP-KDO synthetase): AHTJS_08710.
* Octadecanoyl-[acyl-carrier protein] + H. pylori KDO2-lipid IVA <=> Stearoyl-KDO2-lipid IVA + Acyl-carrier protein (R12193, EC 2.3.1.-). Catalysed by Kdo2-lipid IVA lauroyltransferase/acyltransferase: AHTJS_04555, AHTJS_02960, AHTJS_06475, AHTJS_14270.
* D-Arabinose 5-phosphate <=> D-Ribulose 5-phosphate (R01530, EC 5.3.1.13). Catalysed by arabinose-5-phosphate isomerase: AHTJS_05145.
* 3-Deoxy-D-manno-octulosonyl-lipid IV(A) + CMP-3-deoxy-D-manno-octulosonate <=> Di[3-deoxy-D-manno-octulosonyl]-lipid IV(A) + CMP (R06285, EC 2.4.99.13). Catalysed by 3-deoxy-D-manno-octulosonic-acid transferase: AHTJS_00835.

Other genes on the map:
* AHTJS_04195: sulfatase [K19353; EC 2.7.8.-]
